A KEGG organism pathway
Organism: Cyprinus carpio (common carp) (Eukaryotes > Animals > Fishes > Cypriniformes)
The steps and any description are KEGG's general ones. This genome's genes are matched to them by orthology.

Reactions
  Phenylpyruvate <=> L-Phenylalanine. L-Phenylalanine + 2-Oxoglutarate <=> Phenylpyruvate + L-Glutamate (R00694, EC 2.6.1.1, 2.6.1.5). Catalysed by tyrosine aminotransferase: 109108761, tat (109110169); aspartate aminotransferase, cytoplasmic: 109060878, 109069838, got1 (109077416), got1l1 (109104602); aspartate aminotransferase, mitochondrial: 109094318, got2a (109110584), 122140433, 122145669.
  Phenylpyruvate => 2-Hydroxyphenylacetate. Phenylpyruvate + Oxygen <=> 2-Hydroxyphenylacetate + CO2 (R01372, EC 1.13.11.27). Catalysed by 4-hydroxyphenylpyruvate dioxygenase: 109073242, 109078814, 109080031, 109107632.
  Phenylacetaldehyde <=> Phenylacetic acid. Phenylacetaldehyde + NAD+ + H2O <=> Phenylacetic acid + NADH + H+ (R02536, EC 1.2.1.5). Catalysed by aldehyde dehydrogenase (NAD(P)+): aldh3b1 (122136505).
  Phenylacetaldehyde <=> Phenylacetic acid. Phenylacetaldehyde + NADP+ + H2O <=> Phenylacetic acid + NADPH + H+ (R02537, EC 1.2.1.5). Catalysed by aldehyde dehydrogenase (NAD(P)+): aldh3b1.
  Phenylpyruvate <=> 2-Hydroxy-3-phenylpropenoate (R01378, EC 5.3.2.1). Catalysed by phenylpyruvate tautomerase: 109066284, mif (109102592).
  L-Phenylalanine => Phenylpyruvate. L-Phenylalanine + H2O + Oxygen <=> Phenylpyruvate + Ammonia + Hydrogen peroxide (R00689, EC 1.4.3.2). Catalysed by L-amino-acid oxidase: 109058498, 109064604, il4i1 (109103696).
  L-Phenylalanine => Phenethylamine. L-Phenylalanine <=> Phenethylamine + CO2 (R00699, EC 4.1.1.28). Catalysed by aromatic-L-amino-acid/L-tryptophan decarboxylase: ddc (109066248), ddc (109071918).
  Phenethylamine <=> Phenylacetaldehyde. Phenethylamine + Oxygen + H2O <=> Phenylacetaldehyde + Ammonia + Hydrogen peroxide (R02613, EC 1.4.3.21, 1.4.3.4). Catalysed by monoamine oxidase: maoa (109046608), 109096363, 109096366, 109097312, 122135119; primary-amine oxidase: 109062037, 109062074, 109083475.
  L-Phenylalanine => L-Tyrosine. Tetrahydrobiopterin + L-Phenylalanine + Oxygen <=> Dihydrobiopterin + L-Tyrosine + H2O (R01795, EC 1.14.16.1). Catalysed by phenylalanine-4-hydroxylase: pah (109084915), 109088679.

The pathway described above: Phenylalanine metabolism - Cyprinus carpio (common carp)
KEGG pathway ccar00360
Class: Metabolism > Amino acid metabolism
